Purine nucleoside salvage in Caldicellulosiruptor owensensis OL

Class: Purine metabolism. Proteins placed by automatic annotation (unreviewed entries).

Member: purine-nucleoside phosphorylase (EC 2.4.2.1). Genes: Calow_1155 (E4Q1H9), Calow_1525 (E4Q3C2)
  a purine D-ribonucleoside + phosphate = a purine nucleobase + alpha-D-ribose 1-phosphate [RHEA:19805]
Member: purine-nucleoside phosphorylase (EC 2.4.2.1). Genes: Calow_1515 (E4Q3B2)
  a purine 2'-deoxy-D-ribonucleoside + phosphate = a purine nucleobase + 2-deoxy-alpha-D-ribose 1-phosphate [RHEA:36431]
